Organism: Alaudala cheleensis. Proteins placed by automatic annotation (unreviewed entries).

Other members. Genes: Cox7b (ALACHE_R04907, A0A7L2BGY3), Cox5a (ALACHE_R08193, A0A7L2BRC0), Cox7c_1 (ALACHE_R13149, A0A7L2BVI6), Cox4i1 (ALACHE_R07160, A0A7L2C948), Cox6a1 (ALACHE_R09181, A0A7L2CEF0)

Pathway: oxidative phosphorylation (energy metabolism) in Alaudala cheleensis.
